GMP biosynthesis in Rubrobacter marinus

Class: Purine metabolism. Proteins placed by automatic annotation (unreviewed entries).

Sub-pathway: GMP from XMP (L-Gln route)
Step 1 of 1: GMP synthase (glutamine-hydrolyzing) (EC 6.3.5.2). Genes: guaA (GBA65_14200, A0A6G8PZ64)
  XMP + L-glutamine + ATP + H2O = GMP + L-glutamate + AMP + diphosphate + 2 H(+) [RHEA:11680]
